Gluconeogenesis in Fretibacterium fastidiosum SGP1

Genome GCF_000210715.1 (Synergistota); 2 of 6 orthologous groups present.

- PpsA, Phosphoenolpyruvate synthase/pyruvate phosphate dikinase (COG0574; EC 2.7.9.1;EC 2.7.9.2): SY1_RS03145 (WP_015556155.1, 881 aa)
  pyruvate + phosphate + ATP = phosphoenolpyruvate + AMP + diphosphate + H(+); pyruvate + ATP + H2O = phosphoenolpyruvate + AMP + phosphate + 2 H(+)
- PckA, Phosphoenolpyruvate carboxykinase, ATP-dependent (COG1866; EC 4.1.1.49): SY1_RS00965 (WP_015555886.1, 550 aa)
  oxaloacetate + ATP = phosphoenolpyruvate + ADP + CO2
Not found in this genome: PckG (COG1274), Fbp (COG0158), FbpC (COG3855), SuhB (COG0483)
